One subsystem of AGORA2 Bacteroides coprosuis DSM 18011, a genome-scale metabolic model of Bacteroides coprosuis DSM 18011, version 2.01: 21 reactions and 21 genes.

reaction | equation | compartment | EC | gene rule | PMID
Acetyl Coenzyme A Synthetase | Acetate + ATP + CoA => Acetyl-CoA + AMP + Diphosphate | cytosol | 6.2.1.1 | - | -
Enolase | D-Glycerate 2-phosphate <=> H2O + Phosphoenolpyruvate | cytosol | 4.2.1.11 | BCOP_RS12120 | -
Pyruvate Kinase | ADP + H+ + Phosphoenolpyruvate => ATP + Pyruvate | cytosol | 2.7.1.40 | BCOP_RS02165 | -
Pyruvate,phosphate dikinase. | ATP + phosphate + Pyruvate => AMP + H+ + Phosphoenolpyruvate + Diphosphate | cytosol | 2.7.9.1 | BCOP_RS09640 | -
aldose 1-epimerase (glucose), reversible | beta D-glucose <=> D-glucose | cytosol | 5.1.3.3 | BCOP_RS11095 | -
Hexokinase (D-Glucose:ATP) | ATP + D-glucose => ADP + D-Glucose 6-phosphate + H+ | cytosol | 2.7.1.1, 2.7.1.2 | BCOP_RS03210 or BCOP_RS07085 or BCOP_RS10110 | -
alpha-D-Glucose 6-phosphate ketol-isomerase | D-Glucose 6-phosphate <=> beta-D-glucose 6-phosphate | cytosol | 5.3.1.9 | BCOP_RS12510 | -
beta-D-Glucose 6-phosphate ketol-isomerase | beta-D-glucose 6-phosphate <=> D-Fructose 6-phosphate | cytosol | 5.3.1.9 | BCOP_RS12510 | -
Phosphofructokinase | ATP + D-Fructose 6-phosphate => ADP + D-Fructose 1,6-bisphosphate + H+ | cytosol | 2.7.1.11 | BCOP_RS01930 or BCOP_RS00395 | -
Fructose-Bisphosphate Aldolase | D-Fructose 1,6-bisphosphate <=> Dihydroxyacetone phosphate + Glyceraldehyde 3-phosphate | cytosol | 4.1.2.13 | BCOP_RS04845 or BCOP_RS03535 | -
Triose-Phosphate Isomerase | Dihydroxyacetone phosphate <=> Glyceraldehyde 3-phosphate | cytosol | 5.3.1.1 | BCOP_RS00705 | -
Glyceraldehyde-3-Phosphate Dehydrogenase | Glyceraldehyde 3-phosphate + NAD+ + phosphate <=> 3-Phospho-D-glyceroyl phosphate + H+ + NADH | cytosol | 1.2.1.12, 1.2.1.59 | BCOP_RS04955 | -
Phosphoglycerate Kinase | 3-Phospho-D-glycerate + ATP <=> 3-Phospho-D-glyceroyl phosphate + ADP | cytosol | 2.7.2.3 | BCOP_RS11425 | -
Fructose-Bisphosphatase | D-Fructose 1,6-bisphosphate + H2O => D-Fructose 6-phosphate + phosphate | cytosol | 3.1.3.11 | BCOP_RS11795 | -
Glucose-6-Phosphate Isomerase | D-Glucose 6-phosphate <=> D-Fructose 6-phosphate | cytosol | 5.3.1.9 | BCOP_RS12510 | -
phosphoglucomutase | beta D-Glucose 1-phosphate <=> beta-D-glucose 6-phosphate | cytosol | 5.4.2.2 | BCOP_RS12515 | -
Phosphoglucomutase | D-Glucose 1-phosphate <=> D-Glucose 6-phosphate | cytosol | 5.4.2.2, 5.4.2.5, 5.4.2.8 | BCOP_RS05640 | -
ATPD-glucose 6-phosphotransferase | ATP + beta D-glucose => ADP + beta-D-glucose 6-phosphate + H+ | cytosol | 2.7.1.1 | BCOP_RS10110 or BCOP_RS03210 or BCOP_RS07085 | -
pyruvate dehydrogenase (dihydrolipoamide dehydrogenase) | dihydrolipoamide + NAD+ => H+ + lipoamide + NADH | cytosol | 1.8.1.4 | BCOP_RS02030 | -
Phosphofructokinase | ATP + D-Tagatose 6-phosphate => ADP + H+ + D-Tagatose 1,6-biphosphate | cytosol | 2.7.1.11 | BCOP_RS00395 or BCOP_RS01930 | -
Phosphoglycerate Mutase | D-Glycerate 2-phosphate <=> 3-Phospho-D-glycerate | cytosol | 5.4.2.1, 5.4.2.11, 5.4.2.12 | BCOP_RS07170 or BCOP_RS01415 | -

Genes: BCOP_RS12120, BCOP_RS04845, BCOP_RS03535, BCOP_RS11795, BCOP_RS12510, BCOP_RS11095, BCOP_RS04955, BCOP_RS03210, BCOP_RS07085, BCOP_RS10110, BCOP_RS02030, BCOP_RS01930, BCOP_RS00395, BCOP_RS11425, BCOP_RS07170, BCOP_RS01415, BCOP_RS05640, BCOP_RS12515, BCOP_RS09640, BCOP_RS02165, BCOP_RS00705

Subsystem: Glycolysis/gluconeogenesis